# Photosynthesis > calvin cycle > phosphopentose epimerase

Organism: Pisum sativum
Source: MapMan bin assignment (PLAZA 5.0)

Genes assigned to this bin (1):
- Psat4g049960

Identifier: 1.2.10
Parent bin: Photosynthesis > calvin cycle
